EMBL GEMs Sphingomonas sanxanigenens DSM 19645 NX02: Histidine metabolism
Organism: Sphingomonas sanxanigenens DSM 19645 NX02
16 reactions and 20 genes.
The model file names no subsystems; reactions are grouped by the subsystem or pathway that their identifiers have in BiGG, VMH, KEGG or MetaCyc, so a group may be only a fragment of its pathway.

- ATP + Alpha-D-Ribose 5-phosphate ⇌ AMP + H+ + 5-Phospho-alpha-D-ribose 1-diphosphate in the cytosol. Phosphoribosylpyrophosphate synthetase (EC 2.7.6.1), encoded by WP_025295277.1 or WP_047100324.1.
- ATP + 5-Phospho-alpha-D-ribose 1-diphosphate → Diphosphate + 1-(5-Phosphoribosyl)-ATP in the cytosol. ATP phosphoribosyltransferase (EC 2.4.2.17), encoded by WP_025295257.1.
- H2O + 1-(5-Phosphoribosyl)-ATP → H+ + Diphosphate + 1-(5-Phosphoribosyl)-AMP in the cytosol. Phosphoribosyl-ATP pyrophosphatase (EC 3.6.1.31), encoded by WP_025292072.1 or WP_025295264.1.
- H2O + 1-(5-Phosphoribosyl)-AMP → 1-(5-Phosphoribosyl)-5-[(5-phosphoribosylamino)methylideneamino]imidazole-4-carboxamide in the cytosol. Phosphoribosyl-AMP cyclohydrolase (EC 3.5.4.19), encoded by WP_025292072.1.
- 1-(5-Phosphoribosyl)-5-[(5-phosphoribosylamino)methylideneamino]imidazole-4-carboxamide ⇌ 5-[(5-phospho-1-deoxyribulos-1-ylamino)methylideneamino]-1-(5-phosphoribosyl)imidazole-4-carboxamide in the cytosol. 1-(5-phosphoribosyl)-5-[(5-phosphoribosylamino)methylideneamino)imidazole-4-carboxamide isomerase (EC 5.3.1.16), encoded by WP_025295266.1.
- L-Glutamine + 5-[(5-phospho-1-deoxyribulos-1-ylamino)methylideneamino]-1-(5-phosphoribosyl)imidazole-4-carboxamide → 5-Amino-1-(5-Phospho-D-ribosyl)imidazole-4-carboxamide + D-erythro-1-(Imidazol-4-yl)glycerol 3-phosphate + L-Glutamate + H+ in the cytosol. Imidazole-glycerol-3-phosphate synthase (EC 4.1.3.-), encoded by WP_025295265.1 or (WP_025295265.1 and WP_025295267.1).
- D-erythro-1-(Imidazol-4-yl)glycerol 3-phosphate → H2O + 3-(Imidazol-4-yl)-2-oxopropyl phosphate in the cytosol. Imidazoleglycerol-phosphate dehydratase (EC 4.2.1.19), encoded by WP_025295268.1.
- L-Glutamate + 3-(Imidazol-4-yl)-2-oxopropyl phosphate → 2-Oxoglutarate + L-Histidinol phosphate in the cytosol. Histidinol-phosphate transaminase (EC 2.6.1.9), encoded by WP_025295378.1.
- H2O + L-Histidinol phosphate → L-Histidinol + Phosphate in the cytosol. Histidinol-phosphatase (EC 3.1.3.15), encoded by WP_025294493.1 or WP_025295268.1.
- H2O + L-Histidinol + 2 Nicotinamide adenine dinucleotide → 3 H+ + L-Histidine + 2 Nicotinamide adenine dinucleotide - reduced in the cytosol. Histidinol dehydrogenase (EC 1.1.1.23), encoded by WP_025295256.1.
- L-Histidine → Ammonium + Urocanate in the cytosol. Histidase r (EC 4.3.1.3), encoded by WP_025293023.1 or WP_025295260.1 or WP_084718271.1.
- H2O + Urocanate → 4-Imidazolone-5-propanoate in the cytosol. Urocanase (EC 4.2.1.49), encoded by WP_025292901.1 or WP_025292949.1.
- H2O + 4-Imidazolone-5-propanoate → H+ + N-Formimidoyl-L-glutamate in the cytosol. Imidazolonepropionase (EC 3.5.2.7), encoded by WP_025292952.1.
- H+ + H2O + N-Formimidoyl-L-glutamate → L-Glutamate + Formamide in the cytosol. Formimidoylglutamase (EC 3.5.3.8), no gene assigned.
- 2 H+ + H2O + N-Formimidoyl-L-glutamate → Ammonia + N-Formyl-L-glutamate in the cytosol. FORGLUIH (EC 3.5.3.13), encoded by WP_025292953.1.
- H2O + N-Formyl-L-glutamate → Formate + L-Glutamate + 2 H+ in the cytosol. N-Formyl-L-glutamate amidohydrolase (EC 3.5.1.68), encoded by WP_025292950.1.